One subsystem of Path2Models BMID000000141055, a genome-scale metabolic model of Glycine max: 1 reaction and 13 genes.
The model assigns no subsystems; reactions are grouped by the KEGG pathway of their KEGG reaction, so a group may be only a fragment of its pathway. Arrows are two-way because the pipeline did not curate directions.

1. Acetyl-CoA:carbon-dioxide ligase (ADP-forming), EC 6.4.1.2
   H(+) + malonyl-CoA(5-) + ADP + phosphate <=> acetyl-CoA(4-) + ATP + bicarbonate  (intracellular)
   Genes: ACCA-3 or ACCA-2 or LOC100777962 or LOC100778244 or LOC100778658 or LOC100803679 or LOC100807065 or accD or ACCC-2 or ACCB-2 or ACCA-1 or ACCC-3 or ACCB-1

Subsystem: Aflatoxin biosynthesis